One subsystem of EMBL GEMs Pedobacter glucosidilyticus DSM 23534, a genome-scale metabolic model of Pedobacter glucosidilyticus DSM 23534: 11 reactions and 6 genes.
The model file names no subsystems; reactions are grouped by the subsystem or pathway that their identifiers have in BiGG, VMH, KEGG or MetaCyc, so a group may be only a fragment of its pathway.

- (R)-2,3-Dihydroxy-3-methylpentanoate -> H2O + R 2 Oxo 3 methylpentanoate in the cytosol. Dihydroxy acid dehydratase  2 3 dihydroxy 3 methylpentanoate, no gene assigned.
- H2O + L-Isoleucine + NAD+ <-> H+ + NADH + Ammonium + R 2 Oxo 3 methylpentanoate in the cytosol. Isoleucine dehydrogenase (EC 1.4.1.20, 1.4.1.9), encoded by WP_026904788.1.
- NAD+ + 3-Hydroxy-2-methylpropanoate -> H+ + NADH + 2R 2 Methyl 3 oxopropanoate in the cytosol. 3 hydroxyisobutyrate dehydrogenase, encoded by WP_026902527.1.
- L-Glutamine + 5-[(5-phospho-1-deoxyribulos-1-ylamino)methylideneamino]-1-(5-phosphoribosyl)imidazole-4-carboxamide -> 5-Amino-1-(5-Phospho-D-ribosyl)imidazole-4-carboxamide + D-erythro-1-(Imidazol-4-yl)glycerol 3-phosphate + L-Glutamate + 2 H+ in the cytosol. Imidazole glycerol 3 phosphate synthase (EC 2.4.2.-, 4.1.3.-, 4.3.2.), encoded by WP_026902470.1.
- CoA + NAD+ + S Methylmalonate semialdehyde -> CO2 + NADH + Propanoyl-CoA in the cytosol. Methylmalonate semialdehyde dehydrogenase  acylating, no gene assigned.
- O-Succinyl-L-homoserine + Methanethiol -> H+ + L-Methionine + Succinate in the cytosol. O succinylhomoserine lyase  methanethiol (EC 4.2.99.9), no gene assigned.
- Hydrogen peroxide + L-Methionine -> H2O + L methionine R oxide in the cytosol. L methionine R oxide  H2O2, encoded by WP_026902452.1.
- Reduced thioredoxin + L methionine R oxide -> H2O + L-Methionine + Oxidized thioredoxin in the cytosol. L methionine R oxide reductase  trdrd, encoded by WP_026902452.1.
- Hydrogen peroxide + L-Methionine -> H2O + L Methionine S oxide in the cytosol. L methionine S oxide reductase  H2O2, encoded by WP_026904219.1.
- Reduced thioredoxin + L Methionine S oxide -> H2O + L-Methionine + Oxidized thioredoxin in the cytosol. L methionine S oxide reductase  trdrd (EC 1.8.4.13, 1.8.4.14), encoded by WP_026904219.1.
- L-Cysteine + H2O -> H+ + Hydrogen sulfide + Ammonium + Pyruvate in the cytosol. Tryptophanase  L cysteine (EC 4.4.1.1, 4.4.1.28, 4.4.1.8), encoded by WP_026903044.1.

Genes: WP_026902527.1, WP_026902470.1, WP_026904788.1, WP_026902452.1, WP_026904219.1, WP_026903044.1

Subsystem: Amino acids and related molecules